# HFR1 targets

Organism: Arabidopsis thaliana
Source: PlantRegMap

Targets from ChIP-seq or literature (3):
TT4, CAB3, HB-2

Transcription factor gene: AT1G02340
